L-serine biosynthesis in Amorphotheca resinae ATCC 22711

Class: Amino-acid biosynthesis. Proteins placed by automatic annotation (unreviewed entries).

Sub-pathway: L-serine from 3-phospho-D-glycerate
Step 2 of 3: phosphoserine transaminase (EC 2.6.1.52). Genes: M430DRAFT_175474 (A0A2T3ASR8)
  O-phospho-L-serine + 2-oxoglutarate = 3-phosphooxypyruvate + L-glutamate [RHEA:14329]
  4-(phosphooxy)-L-threonine + 2-oxoglutarate = (R)-3-hydroxy-2-oxo-4-phosphooxybutanoate + L-glutamate [RHEA:16573]

Not placed at a step:
Other members. Genes: M430DRAFT_123154 (A0A2T3B126)
